Organism: Equus caballus. Proteins placed by automatic annotation (unreviewed entries).

Sub-pathway: phosphatidylethanolamine from CDP-diacylglycerol
Step 2 of 2: phosphatidylserine decarboxylase (EC 4.1.1.65). Genes: PISD (F6UGE6)
  a 1,2-diacyl-sn-glycero-3-phospho-L-serine + H(+) = a 1,2-diacyl-sn-glycero-3-phosphoethanolamine + CO2 [RHEA:20828]

Sub-pathway: phosphatidylethanolamine from ethanolamine
Step 2 of 3: ethanolamine-phosphate cytidylyltransferase (EC 2.7.7.14). Genes: PCYT2 (F6QCD9)
  phosphoethanolamine + CTP + H(+) = CDP-ethanolamine + diphosphate [RHEA:24592]

Not placed at a step:
Other members. Genes: PCYT2 (A0A3Q2HLF9)

Pathway: phosphatidylethanolamine biosynthesis (phospholipid metabolism) in Equus caballus.
